Carbohydrate-active enzymes of one genome, by CAZy family (locus or protein name [GenBank protein]).
Glycoside Hydrolases (GH) in 21 proteins; GlycosylTransferases (GT) in 58 proteins; Polysaccharide Lyases (PL) in 1 proteins; Carbohydrate Esterases (CE) in 2 proteins; Carbohydrate-Binding Modules (CBM) in 3 proteins

GH3 (1): KI610_11660 (NagZ) [UCV17488.1]
GH23 (7): KI610_19530 [UCV18944.1]; KI610_02715 [UCV19515.1]; KI610_14160 [UCV17949.1]; KI610_10465 [UCV17272.1]; KI610_10605 [UCV17296.1]; KI610_15610 (MltF) [UCV18216.1]; KI610_16535 [UCV18386.1]
GH23+CBM50 (1): KI610_15580 [UCV18212.1]
GH33 (1): KI610_16960 [UCV18467.1]
GH46 (1): KI610_14985 [UCV18107.1]
GH73 (1): KI610_03985 (FlgJ) [UCV19750.1]
GH102 (1): KI610_17595 [UCV18583.1]
GH103 (1): KI610_10160 (MltB) [UCV17214.1]
GH148 (1): KI610_10370 [UCV17254.1]
GH171 (1): KI610_17640 [UCV18590.1]
GHnc (3): KI610_13865 [UCV17896.1]; KI610_00615 [UCV19130.1]; KI610_11170 (MltG) [UCV17400.1]
GT2 (15): KI610_00860 [UCV19178.1]; KI610_02860 [UCV19541.1]; KI610_04140 [UCV19779.1]; KI610_03155 [UCV19598.1]; KI610_19840 [UCV19002.1]; KI610_00830 [UCV19172.1]; KI610_06875 [UCV20287.1]; KI610_00865 [UCV19179.1]; KI610_15910 [UCV18270.1]; KI610_10710 [UCV17317.1]; KI610_15965 (fragment) [UCV18281.1]; KI610_15955 [UCV18279.1]; KI610_10680 [UCV17311.1]; KI610_10730 [UCV17321.1]; KI610_15935 [UCV18275.1]
GT2+GT2+GT4 (1): KI610_04120 [UCV19775.1]
GT2+GT4 (1): KI610_09390 [UCV20754.1]
GT4 (18): KI610_09435 [UCV20763.1]; KI610_02635 [UCV19499.1]; KI610_02660 [UCV19504.1]; KI610_09420 [UCV20760.1]; KI610_10760 [UCV20955.1]; KI610_09380 [UCV20752.1]; KI610_00835 [UCV19173.1]; KI610_10690 [UCV17313.1]; KI610_15945 [UCV18277.1]; KI610_15950 [UCV18278.1]; KI610_10695 [UCV17314.1]; KI610_10705 [UCV17316.1]; KI610_10755 [UCV17326.1]; KI610_10390 (fragment) [UCV17258.1]; KI610_10385 [UCV17257.1]; KI610_10375 (fragment) [UCV17255.1]; KI610_10365 [UCV17253.1]; KI610_10770 [UCV17328.1]
GT9 (3): KI610_00840 (RfaQ) [UCV19174.1]; KI610_06535 (WaaF) [UCV20222.1]; KI610_18540 (WaaC) [UCV18760.1]
GT19 (1): KI610_12600 (LpxB) [UCV17658.1]
GT28 (1): KI610_02980 (MurG) [UCV19564.1]
GT30 (1): KI610_18535 (WaaA) [UCV18759.1]
GT41 (3): KI610_03160 [UCV19599.1]; KI610_03185 [UCV19604.1]; KI610_14235 [UCV17964.1]
GT51 (3): KI610_01120 [UCV20859.1]; KI610_18465 (MtgA) [UCV18745.1]; KI610_12065 [UCV17563.1]
GT84+GH189+GH94 (1): KI610_09580 [UCV20790.1]
GT104 (1): KI610_11670 (EarP) [UCV17490.1]
GT107 (1): KI610_09440 [UCV20764.1]
GT119 (2): KI610_00620 (RodA) [UCV19131.1]; KI610_02975 (FtsW) [UCV19563.1]
GT121 (2): KI610_00845 [UCV19175.1]; KI610_10745 [UCV17324.1]
GTnc (2): KI610_10780 [UCV17330.1]; KI610_10670 [UCV17309.1]
PL42 (1): KI610_15960 (fragment) [UCV18280.1]
CE4 (1): KI610_19770 [UCV18989.1]
CE11 (1): KI610_03010 [UCV19570.1]
CBM50 (2): KI610_00095 [UCV19031.1]; KI610_10150 [UCV17212.1]

Name of this entry: Ferribacterium limneticum 77.